Organism: Thermochaetoides thermophila DSM 1495. Proteins placed by automatic annotation (unreviewed entries).

Member: UDP-N-acetylglucosamine--dolichyl-phosphate N-acetylglucosaminephosphotransferase (EC 2.7.8.15). Genes: CTHT_0030450 (G0S3S3)
  a di-trans,poly-cis-dolichyl phosphate + UDP-N-acetyl-alpha-D-glucosamine = an N-acetyl-alpha-D-glucosaminyl-diphospho-di-trans,poly-cis-dolichol + UMP [RHEA:13289]
Member: dolichyldiphosphatase (EC 3.6.1.43). Genes: CTHT_0065360 (G0SG79)
  a di-trans,poly-cis-dolichyl diphosphate + H2O = a di-trans,poly-cis-dolichyl phosphate + phosphate + H(+) [RHEA:14385]
Member: dolichyl-phosphate beta-D-mannosyltransferase (EC 2.4.1.83). Genes: CTHT_0030470 (G0S3S5)
  a di-trans,poly-cis-dolichyl phosphate + GDP-alpha-D-mannose = a di-trans,poly-cis-dolichyl beta-D-mannosyl phosphate + GDP [RHEA:21184]
Member: dolichyl-diphosphooligosaccharide--protein glycotransferase (EC 2.4.99.18). Genes: CTHT_0009650 (G0S0D7)
  a di-trans,poly-cis-dolichyl diphosphooligosaccharide + L-asparaginyl-[protein] = N(4)-(oligosaccharide-(1->4)-N-acetyl-beta-D-glucosaminyl-(1->4)-N-acetyl-beta-D-glucosaminyl)-L-asparaginyl-[protein] + a di-trans,poly-cis-dolichyl diphosphate + H(+) [RHEA:22980]
Member: GDP-Man:Man2GlcNAc2-PP-dolichol alpha-1,6-mannosyltransferase (EC 2.4.1.257); GDP-Man:Man1GlcNAc2-PP-dolichol alpha-1,3-mannosyltransferase (EC 2.4.1.132). Genes: CTHT_0007110 (G0RYL4)
  an alpha-D-Man-(1->3)-beta-D-Man-(1->4)-beta-D-GlcNAc-(1->4)-alpha-D-GlcNAc-diphospho-di-trans,poly-cis-dolichol + GDP-alpha-D-mannose = an alpha-D-Man-(1->3)-[alpha-D-Man-(1->6)]-beta-D-Man-(1->4)-beta-D-GlcNAc-(1->4)-alpha-D-GlcNAc-diphospho-di-trans,poly-cis-dolichol + GDP + H(+) [RHEA:29519]
  a beta-D-Man-(1->4)-beta-D-GlcNAc-(1->4)-alpha-D-GlcNAc-diphospho-di-trans,poly-cis-dolichol + GDP-alpha-D-mannose = an alpha-D-Man-(1->3)-beta-D-Man-(1->4)-beta-D-GlcNAc-(1->4)-alpha-D-GlcNAc-diphospho-di-trans,poly-cis-dolichol + GDP + H(+) [RHEA:29515]
Member: GDP-Man:Man3GlcNAc2-PP-dolichol alpha-1,2-mannosyltransferase (EC 2.4.1.131). Genes: CTHT_0015870 (G0S238)
  an alpha-D-Man-(1->3)-[alpha-D-Man-(1->6)]-beta-D-Man-(1->4)-beta-D-GlcNAc-(1->4)-alpha-D-GlcNAc-diphospho-di-trans,poly-cis-dolichol + 2 GDP-alpha-D-mannose = an alpha-D-Man-(1->2)-alpha-D-Man-(1->2)-alpha-D-Man-(1->3)-[alpha-D-Man-(1->6)]-beta-D-Man-(1->4)-beta-D-GlcNAc-(1->4)-alpha-D-GlcNAc-diphospho-di-trans,poly-cis-dolichol + 2 GDP + 2 H(+) [RHEA:29523]
Member: dolichyl-P-Man:Man5GlcNAc2-PP-dolichol alpha-1,3-mannosyltransferase (EC 2.4.1.258). Genes: CTHT_0037060 (G0S7P4)
  an alpha-D-Man-(1->2)-alpha-D-Man-(1->2)-alpha-D-Man-(1->3)-[alpha-D-Man-(1->6)]-beta-D-Man-(1->4)-beta-D-GlcNAc-(1->4)-alpha-D-GlcNAc-diphospho-di-trans,poly-cis-dolichol + a di-trans,poly-cis-dolichyl beta-D-mannosyl phosphate = an alpha-D-Man-(1->2)-alpha-D-Man-(1->2)-alpha-D-Man-(1->3)-[alpha-D-Man-(1->3)-alpha-D-Man-(1->6)]-beta-D-Man-(1->4)-beta-D-GlcNAc-(1->4)-alpha-D-GlcNAc-diphospho-di-trans,poly-cis-dolichol + a di-trans,poly-cis-dolichyl phosphate + H(+) [RHEA:29527]
Member: dolichyl-P-Man:Man7GlcNAc2-PP-dolichol alpha-1,6-mannosyltransferase (EC 2.4.1.260). Genes: CTHT_0053460 (G0SDY6)
  an alpha-D-Man-(1->2)-alpha-D-Man-(1->2)-alpha-D-Man-(1->3)-[alpha-D-Man-(1->2)-alpha-D-Man-(1->3)-alpha-D-Man-(1->6)]-beta-D-Man-(1->4)-beta-D-GlcNAc-(1->4)-alpha-D-GlcNAc-diphospho-di-trans,poly-cis-dolichol + a di-trans,poly-cis-dolichyl beta-D-mannosyl phosphate = an alpha-D-Man-(1->2)-alpha-D-Man-(1->2)-alpha-D-Man-(1->3)-[alpha-D-Man-(1->2)-alpha-D-Man-(1->3)-[alpha-D-Man-(1->6)]-alpha-D-Man-(1->6)]-beta-D-Man-(1->4)-beta-D-GlcNAc-(1->4)-alpha-D-GlcNAc-diphospho-di-trans,poly-cis-dolichol + a di-trans,poly-cis-dolichyl phosphate + H(+) [RHEA:29535]
Member: dolichyl-P-Glc:Glc2Man9GlcNAc2-PP-dolichol alpha-1,2-glucosyltransferase (EC 2.4.1.256). Genes: CTHT_0037550 (G0S7Z5)
  an alpha-D-Glc-(1->3)-alpha-D-Glc-(1->3)-alpha-D-Man-(1->2)-alpha-D-Man-(1->2)-alpha-D-Man-(1->3)-[alpha-D-Man-(1->2)-alpha-D-Man-(1->3)-[alpha-D-Man-(1->2)-alpha-D-Man-(1->6)]-alpha-D-Man-(1->6)]-beta-D-Man-(1->4)-beta-D-GlcNAc-(1->4)-alpha-D-GlcNAc-diphospho-di-trans,poly-cis-dolichol + a di-trans,poly-cis-dolichyl beta-D-glucosyl phosphate = a alpha-D-Glc-(1->2)-alpha-D-Glc-(1->3)-alpha-D-Glc-(1->3)-alpha-D-Man-(1->2)-alpha-D-Man-(1->2)-alpha-D-Man-(1->3)-[alpha-D-Man-(1->2)-alpha-D-Man-(1->3)-[alpha-D-Man-(1->2)-alpha-D-Man-(1->6)]-alpha-D-Man-(1->6)]-beta-D-Man-(1->4)-beta-D-GlcNAc-(1->4)-alpha-D-GlcNAc-diphospho-di-trans,poly-cis-dolichol + a di-trans,poly-cis-dolichyl phosphate + H(+) [RHEA:29543]
Member: dolichyl-P-Glc:Glc1Man9GlcNAc2-PP-dolichol alpha-1,3-glucosyltransferase (EC 2.4.1.265). Genes: CTHT_0024760 (G0S5M1)
  an alpha-D-Glc-(1->3)-alpha-D-Man-(1->2)-alpha-D-Man-(1->2)-alpha-D-Man-(1->3)-[alpha-D-Man-(1->2)-alpha-D-Man-(1->3)-[alpha-D-Man-(1->2)-alpha-D-Man-(1->6)]-alpha-D-Man-(1->6)]-beta-D-Man-(1->4)-beta-D-GlcNAc-(1->4)-alpha-D-GlcNAc-diphospho-di-trans,poly-cis-dolichol + a di-trans,poly-cis-dolichyl beta-D-glucosyl phosphate = an alpha-D-Glc-(1->3)-alpha-D-Glc-(1->3)-alpha-D-Man-(1->2)-alpha-D-Man-(1->2)-alpha-D-Man-(1->3)-[alpha-D-Man-(1->2)-alpha-D-Man-(1->3)-[alpha-D-Man-(1->2)-alpha-D-Man-(1->6)]-alpha-D-Man-(1->6)]-beta-D-Man-(1->4)-beta-D-GlcNAc-(1->4)-alpha-D-GlcNAc-diphospho-di-trans,poly-cis-dolichol + a di-trans,poly-cis-dolichyl phosphate + H(+) [RHEA:31307]
Member: dolichyl-phosphate-mannose--protein mannosyltransferase (EC 2.4.1.109). Genes: CTHT_0008630 (G0S039), CTHT_0011540 (G0S0X1), CTHT_0059600 (G0SET1)
  a di-trans,poly-cis-dolichyl beta-D-mannosyl phosphate + L-threonyl-[protein] = 3-O-(alpha-D-mannosyl)-L-threonyl-[protein] + a di-trans,poly-cis-dolichyl phosphate + H(+) [RHEA:53396]
  a di-trans,poly-cis-dolichyl beta-D-mannosyl phosphate + L-seryl-[protein] = 3-O-(alpha-D-mannosyl)-L-seryl-[protein] + a di-trans,poly-cis-dolichyl phosphate + H(+) [RHEA:17377]
Member: mannosyl-oligosaccharide 1,2-alpha-mannosidase (EC 3.2.1.113). Genes: CTHT_0042150 (G0SAG1)
  N(4)-(alpha-D-Man-(1->2)-alpha-D-Man-(1->2)-alpha-D-Man-(1->3)-[alpha-D-Man-(1->2)-alpha-D-Man-(1->3)-[alpha-D-Man-(1->2)-alpha-D-Man-(1->6)]-alpha-D-Man-(1->6)]-beta-D-Man-(1->4)-beta-D-GlcNAc-(1->4)-beta-D-GlcNAc)-L-asparaginyl-[protein] (N-glucan mannose isomer 9A1,2,3B1,2,3) + 4 H2O = N(4)-(alpha-D-Man-(1->3)-[alpha-D-Man-(1->3)-[alpha-D-Man-(1->6)]-alpha-D-Man-(1->6)]-beta-D-Man-(1->4)-beta-D-GlcNAc-(1->4)-beta-D-GlcNAc)-L-asparaginyl-[protein] (N-glucan mannose isomer 5A1,2) + 4 beta-D-mannose [RHEA:56008]
  N(4)-(alpha-D-Man-(1->2)-alpha-D-Man-(1->2)-alpha-D-Man-(1->3)-[alpha-D-Man-(1->3)-[alpha-D-Man-(1->2)-alpha-D-Man-(1->6)]-alpha-D-Man-(1->6)]-beta-D-Man-(1->4)-beta-D-GlcNAc-(1->4)-beta-D-GlcNAc)-L-asparaginyl-[protein] (N-glucan mannose isomer 8A1,2,3B1,3) + 3 H2O = N(4)-(alpha-D-Man-(1->3)-[alpha-D-Man-(1->3)-[alpha-D-Man-(1->6)]-alpha-D-Man-(1->6)]-beta-D-Man-(1->4)-beta-D-GlcNAc-(1->4)-beta-D-GlcNAc)-L-asparaginyl-[protein] (N-glucan mannose isomer 5A1,2) + 3 beta-D-mannose [RHEA:56028]
Member: polyprenal reductase (EC 1.3.1.94). Genes: CTHT_0024150 (G0S5A8)
  a di-trans,poly-cis-dolichal + NADP(+) = a di-trans,poly-cis-polyprenal + NADPH + H(+) [RHEA:80727]
Other members. Genes: CTHT_0008130 (G0RZZ1), CTHT_0016550 (G0S2A6), CTHT_0025220 (G0S5X0), CTHT_0036170 (G0S7A6), CTHT_0044870 (G0S980), CTHT_0054060 (G0SBM0), CTHT_0056540 (G0SCA6), CTHT_0057180 (G0SCG8), CTHT_0057530 (G0SCK2), CTHT_0058730 (G0SCX7), CTHT_0050430 (G0SD16), CTHT_0060640 (G0SF33), CTHT_0067430 (G0SGS9), CTHT_0068950 (G0SH72)

Pathway: protein glycosylation (protein modification) in Thermochaetoides thermophila DSM 1495.
